Organism: Allium sativum
Source: MapMan bin assignment (PLAZA 5.0)

Genes assigned to this bin (2):
- Asa4G01593
- Asa6G00340

MapMan bin: Protein biosynthesis > ribosome biogenesis > small ribosomal subunit (SSU) > SSU proteome > component RPS20
Identifier: 17.1.3.1.22
Parent bin: Protein biosynthesis > ribosome biogenesis > small ribosomal subunit (SSU) > SSU proteome
